# Naphthalene degradation - Streptococcus gallolyticus UCN34
KEGG pathway sga00626
Organism: Streptococcus gallolyticus UCN34 (Prokaryotes > Bacteria > Bacilli > Streptococcus)
Projected from a reference pathway through KEGG orthologs, so not all of it need apply to this organism.
Class: Metabolism > Xenobiotics biodegradation and metabolism

Reactions
- 1-Hydroxymethylnaphthalene => 1-Naphthaldehyde. 1-Hydroxymethylnaphthalene + NAD+ <=> 1-Naphthaldehyde + NADH + H+ (R06917, EC 1.1.1.1). Catalysed by acetaldehyde dehydrogenase / alcohol dehydrogenase: GALLO_0220.
- (2-Naphthyl)methanol => 2-Naphthaldehyde. (2-Naphthyl)methanol + NAD+ <=> 2-Naphthaldehyde + NADH + H+ (R06927, EC 1.1.1.1). Catalysed by acetaldehyde dehydrogenase / alcohol dehydrogenase: GALLO_0220.
